L-histidine biosynthesis in Streptomyces corynorhini

Class: Amino-acid biosynthesis. Proteins placed by automatic annotation (unreviewed entries).

Sub-pathway: L-histidine from 5-phospho-alpha-D-ribose 1-diphosphate
Step 1 of 9: ATP phosphoribosyltransferase (EC 2.4.2.17). Genes: hisG (DVH02_26505, A0A370B522)
  1-(5-phospho-beta-D-ribosyl)-ATP + diphosphate = 5-phospho-alpha-D-ribose 1-diphosphate + ATP [RHEA:18473]
Step 2 of 9: phosphoribosyl-ATP diphosphatase (EC 3.6.1.31). Genes: hisE (DVH02_26510, A0A370B708)
  1-(5-phospho-beta-D-ribosyl)-ATP + H2O = 1-(5-phospho-beta-D-ribosyl)-5'-AMP + diphosphate + H(+) [RHEA:22828]
Step 3 of 9: phosphoribosyl-AMP cyclohydrolase (EC 3.5.4.19); phosphoribosyl-ATP diphosphatase (EC 3.6.1.31). Genes: hisI (DVH02_30315, A0A370AY02)
  1-(5-phospho-beta-D-ribosyl)-5'-AMP + H2O = 1-(5-phospho-beta-D-ribosyl)-5-[(5-phospho-beta-D-ribosylamino)methylideneamino]imidazole-4-carboxamide [RHEA:20049]
  1-(5-phospho-beta-D-ribosyl)-ATP + H2O = 1-(5-phospho-beta-D-ribosyl)-5'-AMP + diphosphate + H(+) [RHEA:22828]
Step 4 of 9: 1-(5-phosphoribosyl)-5-[(5-phosphoribosylamino)methylideneamino]imidazole-4-carboxamide isomerase (EC 5.3.1.16); phosphoribosylanthranilate isomerase (EC 5.3.1.24). Genes: priA (DVH02_31765, A0A370B007)
  1-(5-phospho-beta-D-ribosyl)-5-[(5-phospho-beta-D-ribosylamino)methylideneamino]imidazole-4-carboxamide = 5-[(5-phospho-1-deoxy-D-ribulos-1-ylimino)methylamino]-1-(5-phospho-beta-D-ribosyl)imidazole-4-carboxamide [RHEA:15469]
  N-(5-phospho-beta-D-ribosyl)anthranilate = 1-(2-carboxyphenylamino)-1-deoxy-D-ribulose 5-phosphate [RHEA:21540]
Step 5 of 9: imidazole glycerol-phosphate synthase (EC 4.3.2.10). Genes: hisF (DVH02_31755, A0A370AY45)
  5-[(5-phospho-1-deoxy-D-ribulos-1-ylimino)methylamino]-1-(5-phospho-beta-D-ribosyl)imidazole-4-carboxamide + L-glutamine = D-erythro-1-(imidazol-4-yl)glycerol 3-phosphate + 5-amino-1-(5-phospho-beta-D-ribosyl)imidazole-4-carboxamide + L-glutamate + H(+) [RHEA:24793]
Step 5 of 9: imidazole glycerol-phosphate synthase (EC 4.3.2.10); glutaminase (EC 3.5.1.2). Genes: hisH (DVH02_31770, A0A370ATX4)
  5-[(5-phospho-1-deoxy-D-ribulos-1-ylimino)methylamino]-1-(5-phospho-beta-D-ribosyl)imidazole-4-carboxamide + L-glutamine = D-erythro-1-(imidazol-4-yl)glycerol 3-phosphate + 5-amino-1-(5-phospho-beta-D-ribosyl)imidazole-4-carboxamide + L-glutamate + H(+) [RHEA:24793]
  L-glutamine + H2O = L-glutamate + NH4(+) [RHEA:15889]
Step 6 of 9: imidazoleglycerol-phosphate dehydratase (EC 4.2.1.19). Genes: hisB (DVH02_31775, A0A370AUM3)
  D-erythro-1-(imidazol-4-yl)glycerol 3-phosphate = 3-(imidazol-4-yl)-2-oxopropyl phosphate + H2O [RHEA:11040]
Step 7 of 9: histidinol-phosphate transaminase (EC 2.6.1.9). Genes: hisC (DVH02_31780, A0A370AX63)
  L-histidinol phosphate + 2-oxoglutarate = 3-(imidazol-4-yl)-2-oxopropyl phosphate + L-glutamate [RHEA:23744]
Step 8 of 9: histidinol-phosphatase (EC 3.1.3.15); inositol-phosphate phosphatase (EC 3.1.3.25). Genes: hisN (DVH02_26360, A0A370B756)
  L-histidinol phosphate + H2O = L-histidinol + phosphate [RHEA:14465]
  a myo-inositol phosphate + H2O = myo-inositol + phosphate [RHEA:24056]
Step 9 of 9: histidinol dehydrogenase (EC 1.1.1.23). Genes: hisD (DVH02_31785, A0A370AZJ1)
  L-histidinol + 2 NAD(+) + H2O = L-histidine + 2 NADH + 3 H(+) [RHEA:20641]
